Pentose and glucuronate interconversion in Roseivivax halodurans JCM 10272

Class: Carbohydrate metabolism. Proteins placed by automatic annotation (unreviewed entries).

Member: glucuronate isomerase (EC 5.3.1.12). Genes: uxaC (OCH239_07015, X7EER0)
  D-glucuronate = D-fructuronate [RHEA:13049]
  aldehydo-D-galacturonate = keto-D-tagaturonate [RHEA:27702]
Member: mannonate dehydratase (EC 4.2.1.8). Genes: uxuA (OCH239_07025, X7EF07)
  D-mannonate = 2-dehydro-3-deoxy-D-gluconate + H2O [RHEA:20097]
